Protein lipoylation via exogenous pathway in Lophiostoma macrostomum CBS 122681

Class: Protein modification. Proteins placed by automatic annotation (unreviewed entries).

Other members. Genes: K491DRAFT_585859 (A0A6A6TQS8)
